Phenylalanine metabolism in unclassified Lachnospiraceae (metagenomic species pangenome msp_0816c)
Subsystem of Gut microbiome atlas model msp_0816c, a genome-scale metabolic model of unclassified Lachnospiraceae (metagenomic species pangenome msp_0816c). It holds 7 reactions.
The model file names no subsystems; reactions are grouped by the subsystem or pathway that their identifiers have in BiGG, VMH, KEGG or MetaCyc, so a group may be only a fragment of its pathway.

1. acetaldehyde:NAD+ oxidoreductase (CoA-acetylating), EC 1.2.1.10
   NAD + CoA + Acetaldehyde → NADH + Acetyl-CoA + H+  (cytosol)

2. L-Phenylalanine:2-oxoglutarate aminotransferase, EC 2.6.1.1, 2.6.1.1, 2.6.1.9, 2.6.1.5, 2.6.1.57, 2.6.1.58, 2.6.1.9
   2-Oxoglutarate + L-Phenylalanine ⇌ L-Glutamate + Phenylpyruvate  (cytosol)

3. L-Phenylalanine carboxy-lyase, EC 4.1.1.28, 4.1.1.53
   L-Phenylalanine + H+ → CO2 + Phenethylamine  (cytosol)

4. Succinyl-CoA:acetyl-CoA C-acyltransferase, EC 2.3.1.16, 2.3.1.174
   CoA + 3-Oxoadipyl-CoA → Acetyl-CoA + Succinyl-CoA  (cytosol)

5. N-Benzoylglycine amidohydrolase, EC 3.5.1.32
   H2O + Hippurate ⇌ Glycine + Benzoate  (cytosol)

6. S-Adenosyl-L-methionine:caffeoyl-CoA 3-O-methyltransferase, EC 2.1.1.104
   S-Adenosyl-L-methionine + Caffeoyl-CoA → S-Adenosyl-homocysteine + H+ + Feruloyl-CoA  (cytosol)

7. (S)-3-hydroxyacyl-CoA:NAD+ oxidoreductase, EC 1.1.1.35
   NADH + H+ + 3-Oxoadipyl-CoA → NAD + (3S)-3-Hydroxyadipyl-CoA  (cytosol)